Organism: Sutterella parvirubra YIT 11816. Proteins placed by automatic annotation (unreviewed entries).

Sub-pathway: D-ribose 5-phosphate from beta-D-ribopyranose
Step 2 of 2: ribokinase (EC 2.7.1.15). Genes: rbsK (HMPREF9440_01039, H3KE75)
  D-ribose + ATP = D-ribose 5-phosphate + ADP + H(+) [RHEA:13697]

Pathway: D-ribose degradation (carbohydrate metabolism) in Sutterella parvirubra YIT 11816.
